Energy Metabolism in Brachyspira murdochii DSM 12563
Subsystem of EMBL GEMs Brachyspira murdochii DSM 12563, a genome-scale metabolic model of Brachyspira murdochii DSM 12563. It holds 9 reactions and 10 genes.
The model file names no subsystems; reactions are grouped by the subsystem or pathway that their identifiers have in BiGG, VMH, KEGG or MetaCyc, so a group may be only a fragment of its pathway.

- 2 Fe3+ [extracellular space] + Ubiquinol [cytosol] => 2 Fe2+ [extracellular space] + 2 H+ [extracellular space] + Ubiquinone [cytosol]. Quinon:iron(III) oxidoreductase, no gene assigned.
- 2 Flavodoxin reduced + H+ + NADH + 2 NADP+ <=> 2 Flavodoxin semi oxidized + NAD+ + 2 NADPH in the cytosol. Flavodoxin : nadp reductase, encoded by WP_013113647.1 and WP_013115060.1.
- 3 H+ [cytosol] + NADH [cytosol] + Ubiquinone [cytosol] => NAD+ [cytosol] + 2 H+ [extracellular space] + Ubiquinol [cytosol]. NADH dehydrogenase, encoded by WP_013113646.1 or WP_013114605.1 or WP_013114606.1 or WP_013114607.1.
- H+ + NADH + 2 NADP+ + Ferredoxin (reduced form 4:2) => NAD+ + 2 NADPH + Ferredoxin (oxidized form 4:2) in the cytosol. Ferredoxin : nadp reductase, encoded by WP_013113647.1 and WP_013115060.1.
- 2 H2 + NADP+ + Ferredoxin (oxidized form 4:2) <=> 3 H+ + NADPH + Ferredoxin (reduced form 4:2) in the cytosol. Ferredoxin NADPH linked hydrogenase, encoded by WP_013114605.1 and WP_013114606.1 and WP_013114607.1.
- 3 H+ + NADH + Ferredoxin (reduced form 4:2) => 2 H2 + NAD+ + Ferredoxin (oxidized form 4:2) in the cytosol. Ferredoxin NADH linked hydrogenase, encoded by WP_013114605.1 and WP_013114606.1 and WP_013114607.1.
- FADH2 + 2 NAD+ + Ferredoxin (reduced form 4:2) <=> FAD + 2 NADH + Ferredoxin (oxidized form 4:2) in the cytosol. NAD:FAD oxidoreductase, encoded by WP_013114048.1 and WP_013114049.1.
- NADH + 2 Rubredoxin oxidized => H+ + NAD+ + 2 Rubredoxin reduced in the cytosol. Rubredoxin oxidoreductase, encoded by WP_013113845.1 and WP_013113856.1.
- 4 H+ + O2 + 4 Rubredoxin reduced => 2 H2O + 4 Rubredoxin oxidized in the cytosol. Rubredoxin oxygen reductase, no gene assigned.

Genes: WP_013113647.1, WP_013115060.1, WP_013114605.1, WP_013114606.1, WP_013114607.1, WP_013114048.1, WP_013114049.1, WP_013113646.1, WP_013113845.1, WP_013113856.1